L-methionine biosynthesis via de novo pathway in Microbacterium sediminis

Class: Amino-acid biosynthesis. Proteins placed by automatic annotation (unreviewed entries).

Sub-pathway: L-homoserine from L-aspartate
Step 1 of 3: aspartate kinase (EC 2.7.2.4). Genes: A7J15_09960 (A0A1B9N8P5)
  L-aspartate + ATP = 4-phospho-L-aspartate + ADP [RHEA:23776]
Step 2 of 3: aspartate-semialdehyde dehydrogenase (EC 1.2.1.11). Genes: asd (A7J15_09955, A0A1B9N8F8)
  L-aspartate 4-semialdehyde + phosphate + NADP(+) = 4-phospho-L-aspartate + NADPH + H(+) [RHEA:24284]
Step 3 of 3: homoserine dehydrogenase (EC 1.1.1.3). Genes: A7J15_05450 (A0A1B9NCG4)
  L-homoserine + NAD(+) = L-aspartate 4-semialdehyde + NADH + H(+) [RHEA:15757]
  L-homoserine + NADP(+) = L-aspartate 4-semialdehyde + NADPH + H(+) [RHEA:15761]

Sub-pathway: O-acetyl-L-homoserine from L-homoserine
Step 1 of 1: homoserine O-acetyltransferase (EC 2.3.1.31). Genes: metXA (A7J15_05015, A0A1B9NC97)
  L-homoserine + acetyl-CoA = O-acetyl-L-homoserine + CoA [RHEA:13701]
